Organism: Pseudomonas aeruginosa
Category: Metabolite Pathway / Metabolic
Propagated by homology from SMP0001026

Summary
The citric acid cycle (also named tricarboxylic acid (TCA) cycle or the Krebs cycle), is a collection of 9 enzyme-catalyzed chemical reactions that occur in all living cells undergoing aerobic respiration. The citric acid cycle itself was officially identified in 1937 by Hans Adolf Krebs, who received the Nobel Prize for this discovery in 1953. In eukaryotes, the citric acid cycle occurs in the mitochondria. In prokaryotes, the TCA cycle occurs in the cytoplasm. The TCA cycle starts with acetyl-CoA, which is the “fuel†for the entire cycle. This important molecule comes from the breakdown of glycogen (a stored form of glucose), fats, and many amino acids. At beginning, acetyl-CoA first transfers its 2-carbon acetyl group to the 4-carbon acceptor compound called oxaloacetate to form the 6-carbon compound (citrate) for which the cycle is named. The resulting citrate will have numbers of chemical transformations, whereby it loses one carboxyl group (leading to the 5-carbon compound called alpha-ketoglutarate) and then a second carboxyl group (leading to the 4-carbon compound called succinate). Succinate molecule is further oxidized to fumarate, then malate and finally oxaloacetate. The regeneration of the 4-carbon oxaloacetate, allows the TCA cycle to continue. Oxidation step generates energy that is transferring energy-rich electrons for NAD+ to form NADH in TCA cycle. Each acetyl group will generate 3 NADH in TCA cycle.

Reactions and transport
1. Citric acid => Water + cis-Aconitic acid; catalysed by Citrate hydro-lyase (cis-aconitate-forming) (leuC); EC 4.2.1.3
2. cis-Aconitic acid + Water => D-threo-Isocitric acid; catalysed by Citrate hydro-lyase (cis-aconitate-forming) (leuC)
3. NADP + D-threo-Isocitric acid => Oxoglutaric acid + Carbon dioxide + NADPH; catalysed by citrate dehydrogenase (icd); EC 1.1.1.42
4. Coenzyme A + Oxoglutaric acid + NAD => NADH + Succinyl-CoA + Carbon dioxide; catalysed by 2-oxoglutarate dehydrogenase; EC 1.2.4.2
5. Adenosine diphosphate + Succinyl-CoA + Phosphate => Coenzyme A + Succinic acid + Adenosine triphosphate; catalysed by succinyl-CoA synthetase (sucC); EC 6.2.1.5
6. Succinic acid + Ubiquinone-10 => Fumaric acid + Ubiquinol-10; catalysed by succinate:quinone oxidoreductase
7. Water + Fumaric acid => L-Malic acid; catalysed by fumarase hydratase; EC 4.2.1.2
8. L-Malic acid + NAD => NADH + Hydrogen Ion + Oxalacetic acid; catalysed by malate dehydrogenase; EC 1.1.1.37
9. Water + Oxalacetic acid + Acetyl-CoA => Coenzyme A + Citric acid + Hydrogen Ion; catalysed by citrate synthase
10. Citric acid => Water + cis-Aconitic acid; catalysed by Citrate hydro-lyase (leuC); EC 4.2.1.3
11. cis-Aconitic acid + Water => D-threo-Isocitric acid; catalysed by Citrate hydro-lyase (leuC)
12. Quinone + L-Malic acid => Oxalacetic acid + Hydroquinone

Linked pathways
Aspartate Metabolism (SMP0000809) via Oxalacetic acid; Glycolysis and Pyruvate Dehydrogenase (SMP0000807) via Acetyl-CoA; Ornithine Metabolism (SMP0000813) via Succinic acid

Proteins
Isocitrate dehydrogenase [NADP] (icd, Q02NB5); 3-isopropylmalate dehydratase large subunit (leuC, Q02PT4); 3-isopropylmalate dehydratase large subunit (leuC, B7VBP9); Succinate--CoA ligase [ADP-forming] subunit beta (sucC, B7UVD3)

Metabolites
Acetyl-CoA; Adenosine diphosphate; Adenosine triphosphate; Carbon dioxide; Citric acid; Coenzyme A; D-threo-Isocitric acid; Fumaric acid; Hydrogen Ion; Hydroquinone; L-Malic acid; NAD; NADH; NADP; NADPH; Oxalacetic acid; Oxoglutaric acid; Phosphate; Quinone; Succinic acid; Succinyl-CoA; Ubiquinol-10; Ubiquinone-10; Water; cis-Aconitic acid

References
PMID 10984043, PMID 17038190, PMID 25096199, PMID 24965220, PMID 10671455, PMID 8581173, PMID 7737518, PMID 7961421, PMID 28767643, PMID 2507528

Pathway: TCA Cycle (Ubiquinol-10) (SMP0121345, PW122653)